Caprolactam degradation in Postia placenta (strain ATCC 44394 / Madison 698-R)
Subsystem of Path2Models BMID000000140988, a genome-scale metabolic model of Postia placenta (strain ATCC 44394 / Madison 698-R). It holds 2 reactions and 2 genes.
The model assigns no subsystems; reactions are grouped by the KEGG pathway of their KEGG reaction, so a group may be only a fragment of its pathway. Arrows are two-way because the pipeline did not curate directions.

- H(+) + NADH(2-) + 3-oxoadipyl-CoA(5-) ⇌ 3-hydroxyadipyl-CoA + NAD(+) in the intracellular. (S)-3-hydroxyacyl-CoA:NAD+ oxidoreductase (EC 1.1.1.157, 1.1.1.35), encoded by POSPLDRAFT_88727.
- H2O + 2,3-didehydroadipoyl-CoA ⇌ 3-hydroxyadipyl-CoA in the intracellular. (3S)-3-hydroxyacyl-CoA hydro-lyase (EC 4.2.1.17), encoded by POSPLDRAFT_88581.